Streptococcus equinus NCTC11436

Carbohydrate-active enzymes of this genome, by CAZy family (locus or protein name [GenBank protein]).
Taxonomy ID: 1335
Lineage: cellular organisms; Bacteria; Bacillati; Bacillota; Bacilli; Lactobacillales; Streptococcaceae; Streptococcus
Glycoside Hydrolases (GH) in 36 proteins; GlycosylTransferases (GT) in 23 proteins; Polysaccharide Lyases (PL) in 1 proteins; Carbohydrate Esterases (CE) in 1 proteins; Carbohydrate-Binding Modules (CBM) in 8 proteins

GH1 (10): NCTC11436_01334 (Bgla3_3) (fragment) [VEB81972.1]; NCTC11436_01140 (Bgla2_2) (fragment) [VEB81376.1]; NCTC11436_00036 (LacG) [VEB79125.1]; NCTC11436_00040 (Lacg1) [VEB79133.1]; NCTC11436_00062 (GmuD) (fragment) [VEB79179.1]; NCTC11436_01139 (Bgla2_1) (fragment) [VEB81374.1]; NCTC11436_01332 (Bgla3_1) (fragment) [VEB81966.1]; NCTC11436_01156 (BglC) [VEB81423.1]; NCTC11436_01346 (Bgla4) [VEB82008.1]; NCTC11436_01333 (Bgla3_2) (fragment) [VEB81969.1]
GH5 (1): NCTC11436_00058 (GmuG) (fragment) [VEB79170.1]
GH13 (4): NCTC11436_00023 (YcjM) [VEB79099.1]; NCTC11436_00022 (Dexb.1) [VEB79097.1]; NCTC11436_00109 (Amye_2) (fragment) [VEB79267.1]; NCTC11436_01178 [VEB81481.1]
GH16 (2): NCTC11436_00446 (Licb_2) (fragment) [VEB79934.1]; NCTC11436_00453 [VEB79948.1]
GH23 (2): NCTC11436_01175 [VEB81472.1]; NCTC11436_00158 (IaP) [VEB79350.1]
GH25 (2): NCTC11436_01494 (AcM) [VEB82330.1]; NCTC11436_01673 [VEB82745.1]
GH32 (3): NCTC11436_00231 (SacA) [VEB79495.1]; NCTC11436_00308 (Scrb_2) [VEB79657.1]; NCTC11436_00066 (Scrb_1) [VEB79187.1]
GH36 (1): NCTC11436_00027 (RafA) [VEB79107.1]
GH53 (1): NCTC11436_00030 (fragment) [VEB79113.1]
GH53+CBM61 (1): NCTC11436_00029 (GanB) (fragment) [VEB79111.1]
GH73 (3): NCTC11436_01431 [VEB82215.1]; NCTC11436_01634 [VEB82632.1]; NCTC11436_01961 (LytG) [VEB83731.1]
GH77 (1): NCTC11436_01516 (MalQ) [VEB82379.1]
GH94 (2): NCTC11436_00451 [VEB79944.1]; NCTC11436_00452 [VEB79946.1]
GHnc (1): NCTC11436_00596 (IsaA) [VEB80233.1]
GT1 (2): NCTC11436_01029 (CpsF) (fragment) [VEB81059.1]; NCTC11436_01030 (CpsG) (fragment) [VEB81062.1]
GT2 (6): NCTC11436_01034 (HyaD) [VEB81074.1]; NCTC11436_01504 (KfoC) [VEB82351.1]; NCTC11436_01496 (YfdH) [VEB82334.1]; NCTC11436_01875 [VEB83408.1]; NCTC11436_01874 (BcsA) [VEB83405.1]; NCTC11436_01501 (RgpE) [VEB82344.1]
GT4 (5): NCTC11436_01505 [VEB82353.1]; NCTC11436_01035 (WefM) [VEB81077.1]; NCTC11436_01728 (MfpsA) [VEB82918.1]; NCTC11436_01727 (MgtA) [VEB82915.1]; NCTC11436_01032 [VEB81068.1]
GT14 (2): NCTC11436_01031 (Epsk_1) [VEB81065.1]; NCTC11436_01038 (Epsk_2) [VEB81087.1]
GT28 (1): NCTC11436_00800 (MurG) [VEB80550.1]
GT35 (1): NCTC11436_01515 (Malp_2) [VEB82376.1]
GT51 (3): NCTC11436_00760 (PbpD) [VEB80472.1]; NCTC11436_00094 (Pona_1) [VEB79238.1]; NCTC11436_01829 (Pona_2) [VEB83228.1]
GT119 (2): NCTC11436_01669 (FtsW) [VEB82733.1]; NCTC11436_01621 (RodA) [VEB82597.1]
GT125 (1): NCTC11436_00862 [VEB80669.1]
PL9 (1): NCTC11436_01723 (PelL) (fragment) [VEB82906.1]
CE9 (1): NCTC11436_01853 (NagA) [VEB83318.1]
CBM26+GH13 (1): NCTC11436_00108 (Amye_1) (fragment) [VEB79265.1]
CBM41+CBM41 (1): NCTC11436_01605 (fragment) [VEB82556.1]
CBM41+CBM48+GH13 (1): NCTC11436_01604 (AmyX) (fragment) [VEB82553.1]
CBM50 (2): NCTC11436_00399 [VEB79842.1]; NCTC11436_00597 (YocH) [VEB80235.1]
CBM107 (1): NCTC11436_01724 [VEB82909.1]